A KEGG organism pathway
Organism: Cardiocondyla obscurior (Eukaryotes > Animals > Insects > Hymenoptera)
Derived from the reference map by orthology, which does not show that the pathway is active here.
Only part of this genome's gene assignments is listed here.

Reactions:
Dolichyl phosphate D-mannose + [Protein]-L-serine => (Man)1 (Ser/Thr)1. Dolichyl phosphate D-mannose + [Protein]-L-serine <=> Dolichyl phosphate + G13027 (R07620, EC 2.4.1.109). Catalysed by dolichyl-phosphate-mannose-protein mannosyltransferase: Rt (139107116), Twisted (139107945).
(GalNAc)1 (GlcNAc)1 (Man)1 (Rib-ol)1 (P)2 (Ser/Thr)1 => (GalNAc)1 (GlcNAc)1 (Man)1 (Rib-ol)2 (P)3 (Ser/Thr)1. G13093 + CDP-ribitol <=> G13094 + CMP (R12295, EC 2.7.8.-). Catalysed by fukutin-related protein: 139112536.
(GalNAc)1 (GlcNAc)1 (Man)1 (Rib-ol)2 (Xyl)1 (P)3 (Ser/Thr)1 => (GalNAc)1 (GlcA)1 (GlcNAc)1 (Man)1 (Rib-ol)2 (Xyl)1 (P)3 (Ser/Thr)1. G13095 + UDP-D-glucuronate <=> G13096 + UDP (R12296, EC 2.4.1.-). Catalysed by beta-1,4-glucuronyltransferase 1: 139101404.
(GalNAc)1 (GlcA)1 (GlcNAc)1 (Man)1 (Rib-ol)2 (Xyl)1 (P)3 (Ser/Thr)1 => (GalNAc)1 (GlcA)1 (GlcNAc)1 (Man)1 (Rib-ol)2 (Xyl)2 (P)3 (Ser/Thr)1. G13096 + UDP-D-xylose <=> G13097 + UDP (R12297, EC 2.4.2.-). Catalysed by glycosyltransferase-like protein LARGE: 139101584.
(GalNAc)1 (GlcA)1 (GlcNAc)1 (Man)1 (Rib-ol)2 (Xyl)2 (P)3 (Ser/Thr)1 => (GalNAc)1 (GlcA)2 (GlcNAc)1 (Man)1 (Rib-ol)2 (Xyl)2 (P)3 (Ser/Thr)1. G13097 + UDP-D-glucuronate <=> G13098 + UDP (R12298, EC 2.4.1.-). Catalysed by glycosyltransferase-like protein LARGE: 139101584.

Name of this pathway: Mannose type O-glycan biosynthesis - Cardiocondyla obscurior
KEGG pathway cobs00515
Class: Metabolism > Glycan biosynthesis and metabolism

Biosynthesis of mammalian O-mannosyl glycans is initiated by the transfer of mannose from mannose-P-Dol to serine or threonine residue, followed by extensions with N-acetylglucosamine (GlcNAc) and galactose (Gal) to generate core M1, M2 and M3 glycans. Core M1 and M2 glycans can then be further attached by fucose residues, sialic acid terminals and sulfatded glucuroinc acid terminals. Core M3 glycan is involved in the synthesis of alpha-dystroglycan, a heavily glycosylated protein found in muscle and brain tissues. Core M3 glycan contains a tandem repeat of ribitol 5-phosphate (Rbo5P) and -alpha3-GlcA-beta3-Xyl- repeating structures. Defects of genes encoding core glycans and modified core M3 glycans are associated with various congenital diseases, such as muscular dystrophies caused by reduced O-mannosylation of alpha-dystroglycan in skeletal muscles.
